Retinol metabolism in Sphingomonas hominis
Subsystem of 2741495.3 (emmamglass/ProbioticsAndWomensHealth), a genome-scale metabolic model of Sphingomonas hominis. It holds 3 reactions and 10 genes.
The model file names no subsystems; reactions are grouped by the subsystem or pathway that their identifiers have in BiGG, VMH, KEGG or MetaCyc, so a group may be only a fragment of its pathway.
Identifiers like rpc:RPC_2974 are KEGG genes, often of other species, which seem to stand in for this genome's matching genes.

- Retinol + NAD <=> Retinal + NADH + H+ in the cytosol. Retinol Dehydrogenase (EC 1.1.1.1, 1.1.1.105), encoded by rpc:RPC_2974 or snj:A7E77_01325 or sphs:ETR14_23385 or sli:Slin_4200 or splk:AV944_14260 or bgd:bgla_1g27070 or sauo:BV401_09085 or rpb:RPB_1148 or xom:XOO1325.
- NADP + Retinol <=> NADPH + H+ + Retinal in the cytosol. Retinol: Nadp+ Oxidoreductase (EC 1.1.1.-, 1.1.1.300), encoded by msq:BKP64_14335.
- 9-cis-Retinol + NADP <=> 9-cis-Retinal + NADPH + H+ in the cytosol. rxn11894 (EC 1.1.1.-), encoded by msq:BKP64_14335.

Genes: rpc:RPC_2974, snj:A7E77_01325, sphs:ETR14_23385, sli:Slin_4200, splk:AV944_14260, bgd:bgla_1g27070, sauo:BV401_09085, rpb:RPB_1148, xom:XOO1325, msq:BKP64_14335